Pathway: insulin secretion pathway
Species: Chlorocebus sabaeus
Database: Rat Genome Database Pathway Ontology annotations
Description: Insulin secretion by pancreatic beta-cells is an important aspect of glucose homeostasis. A major component of glucose-stimulated insulin secretion is represented by the route dependent on the ATP-sensitive potassium channels. However, other contributions are also likely to promote insulin secretion.
Identifier: PW:0000674
Parent terms: part of glucose homeostasis pathway
Child terms with annotated genes: altered insulin secretion pathway (2)
Evidence codes: ISO sequence orthology

Genes annotated directly (18):
- ABCC8 (ATP binding cassette subfamily C member 8): ISO PMID:18940941
- CACNA1A (calcium voltage-gated channel subunit alpha1 A): ISO PMID:16868246
- CACNA1C (calcium voltage-gated channel subunit alpha1 C): ISO PMID:16868246
- CACNA1D (calcium voltage-gated channel subunit alpha1 D): ISO PMID:16868246
- CDC42 (cell division cycle 42): ISO PMID:19295123
- GCK (glucokinase): ISO PMID:18774732
- KCNB1 (potassium voltage-gated channel subfamily B member 1): ISO PMID:12830383
- KCNJ11 (potassium inwardly rectifying channel subfamily J member 11): ISO PMID:18940941
- RAB27A (RAB27A, member RAS oncogene family): ISO PMID:19295123
- RAB3A (RAB3A, member RAS oncogene family): ISO PMID:19295123
- SLC2A2 (solute carrier family 2 member 2): ISO PMID:18774732
- SNAP25 (synaptosome associated protein 25): ISO PMID:12830383
- STX1A (syntaxin 1A): ISO PMID:19295123
- STXBP1 (syntaxin binding protein 1): ISO PMID:19295123
- SYT7 (synaptotagmin 7): ISO PMID:17709608
- SYT9 (synaptotagmin 9): ISO PMID:16165130
- UNC13A (unc-13 homolog A): ISO PMID:19295123
- VAMP2 (vesicle associated membrane protein 2): ISO PMID:19295123
